L-arginine biosynthesis in Actinotalea bogoriensis 69B4 = DSM 16987

Class: Amino-acid biosynthesis. Proteins placed by automatic annotation (unreviewed entries).

Sub-pathway: N(2)-acetyl-L-ornithine from L-glutamate
Step 1 of 4: amino-acid N-acetyltransferase (EC 2.3.1.1); glutamate N-acetyltransferase (EC 2.3.1.35). Genes: argJ (N869_16755, A0A0A0C0Q5)
  L-glutamate + acetyl-CoA = N-acetyl-L-glutamate + CoA + H(+) [RHEA:24292]
  N(2)-acetyl-L-ornithine + L-glutamate = N-acetyl-L-glutamate + L-ornithine [RHEA:15349]
Step 2 of 4: acetylglutamate kinase (EC 2.7.2.8). Genes: argB (N869_16750, A0A0A0BX69)
  N-acetyl-L-glutamate + ATP = N-acetyl-L-glutamyl 5-phosphate + ADP [RHEA:14629]
Step 3 of 4: N-acetyl-gamma-glutamyl-phosphate reductase (EC 1.2.1.38). Genes: argC (N869_16760, A0A0A0BYG8)
  N-acetyl-L-glutamate 5-semialdehyde + phosphate + NADP(+) = N-acetyl-L-glutamyl 5-phosphate + NADPH + H(+) [RHEA:21588]
Step 4 of 4: acetylornithine transaminase (EC 2.6.1.11). Genes: argD (N869_16745, A0A0A0BZ74)
  N(2)-acetyl-L-ornithine + 2-oxoglutarate = N-acetyl-L-glutamate 5-semialdehyde + L-glutamate [RHEA:18049]

Sub-pathway: carbamoyl phosphate from bicarbonate
Step 1 of 1: carbamoyl-phosphate synthase (glutamine-hydrolyzing) (EC 6.3.5.5). Genes: carA (N869_00645, A0A0A0C251)
  hydrogencarbonate + L-glutamine + 2 ATP + H2O = carbamoyl phosphate + L-glutamate + 2 ADP + phosphate + 2 H(+) [RHEA:18633]
  L-glutamine + H2O = L-glutamate + NH4(+) [RHEA:15889]
Step 1 of 1: carbamoyl-phosphate synthase (glutamine-hydrolyzing) (EC 6.3.5.5); carbamoyl-phosphate synthase (ammonia) (EC 6.3.4.16). Genes: carB (N869_00640, A0A0A0C262)
  hydrogencarbonate + L-glutamine + 2 ATP + H2O = carbamoyl phosphate + L-glutamate + 2 ADP + phosphate + 2 H(+) [RHEA:18633]
  hydrogencarbonate + NH4(+) + 2 ATP = carbamoyl phosphate + 2 ADP + phosphate + 2 H(+) [RHEA:18029]

Sub-pathway: L-arginine from L-ornithine and carbamoyl phosphate
Step 2 of 3: argininosuccinate synthase (EC 6.3.4.5). Genes: argG (N869_16730, A0A0A0C0P9)
  L-citrulline + L-aspartate + ATP = 2-(N(omega)-L-arginino)succinate + AMP + diphosphate + H(+) [RHEA:10932]
Step 3 of 3: argininosuccinate lyase (EC 4.3.2.1). Genes: argH (N869_16725, A0A0A0BX65)
  2-(N(omega)-L-arginino)succinate = fumarate + L-arginine [RHEA:24020]

Not placed at a step:
Other members. Genes: argR (N869_16735, A0A0A0BYG3)
